Organism: Dioscorea dumetorum
Source: MapMan bin assignment (PLAZA 5.0)

Genes assigned to this bin (3):
- DDU389G0101
- DDU274G0623
- DDU276G0007

MapMan bin: RNA biosynthesis > RNA polymerase II-dependent transcription > transcription co-activation > TFIId complex > component TAF4
Identifier: 15.3.4.2.4
Parent bin: RNA biosynthesis > RNA polymerase II-dependent transcription > transcription co-activation > TFIId complex
